# External stimuli response > temperature > heat response > transcriptional regulator (HsfA1)

Organism: Punica granatum
Source: MapMan bin assignment (PLAZA 5.0)

Genes assigned to this bin (1):
- PGR042G0979

Identifier: 26.4.2.1
Parent bin: External stimuli response > temperature > heat response
